PpGpp biosynthesis in Labedella endophytica

Class: Purine metabolism. Proteins placed by automatic annotation (unreviewed entries).

Sub-pathway: ppGpp from GTP
Step 1 of 2: GTP diphosphokinase (EC 2.7.6.5). Genes: ELQ94_04000 (A0A3S0WXX4)
  GTP + ATP = guanosine 3'-diphosphate 5'-triphosphate + AMP [RHEA:22088]
